# Bacterial chemotaxis - Chryseobacterium piperi
KEGG pathway cpip02030
Organism: Chryseobacterium piperi (Prokaryotes > Bacteria > Bacteroidota > Chryseobacterium)
Projected from a reference pathway through KEGG orthologs, so not all of it need apply to this organism.
Class: Cellular Processes > Cell motility

Genes
- CJF12_06365: chemotaxis protein CheB [K03412; EC 3.1.1.61, 3.5.1.44]
- CJF12_06370: chemotaxis protein CheR [K00575; EC 2.1.1.80]
